Lipoprotein biosynthesis (N-acyl transfer) in Rickettsia monacensis

Class: Protein modification. Proteins placed by automatic annotation (unreviewed entries).

Member: apolipoprotein N-acyltransferase (EC 2.3.1.269). Genes: lnt (RMONA_05360, A0A0B7J4R9)
  N-terminal S-1,2-diacyl-sn-glyceryl-L-cysteinyl-[lipoprotein] + a glycerophospholipid = N-acyl-S-1,2-diacyl-sn-glyceryl-L-cysteinyl-[lipoprotein] + a 2-acyl-sn-glycero-3-phospholipid + H(+) [RHEA:48228]
